# Aminobenzoate degradation - Candidatus Desulfobacillus denitrificans
KEGG pathway ddz00627
Organism: Candidatus Desulfobacillus denitrificans (Prokaryotes > Bacteria > Betaproteobacteria > Desulfobacillus)
Genes are placed on KEGG's reference pathway by orthology. The organism may not use every step.
Class: Metabolism > Xenobiotics biodegradation and metabolism

## Reactions
- Anthranilate => Anthraniloyl-CoA. ATP + Anthranilate + CoA <=> AMP + Diphosphate + Anthraniloyl-CoA (R00982, EC 6.2.1.32). Catalysed by 2-aminobenzoate-CoA ligase: DSYM_08580.
- Anthraniloyl-CoA => 2-Amino-5-oxocyclohex-1-enecarbonyl-CoA. Anthraniloyl-CoA + Oxygen + 2 NADH + 2 H+ <=> 2-Amino-5-oxocyclohex-1-enecarbonyl-CoA + H2O + 2 NAD+ (R03998, EC 1.14.13.40). Catalysed by anthraniloyl-CoA monooxygenase: DSYM_08600.
- Anthraniloyl-CoA => 2-Amino-5-oxocyclohex-1-enecarbonyl-CoA. Anthraniloyl-CoA + Oxygen + 2 NADPH + 2 H+ <=> 2-Amino-5-oxocyclohex-1-enecarbonyl-CoA + H2O + 2 NADP+ (R03999, EC 1.14.13.40). Catalysed by anthraniloyl-CoA monooxygenase: DSYM_08600.
- Benzoyl phosphate => Benzoate. Benzoyl phosphate + H2O <=> Benzoate + Orthophosphate (R01421, EC 3.6.1.7). Catalysed by acylphosphatase: DSYM_04150.
- 4-Hydroxybenzoate => 4-Hydroxybenzoyl-CoA. ATP + 4-Hydroxybenzoate + CoA <=> AMP + Diphosphate + 4-Hydroxybenzoyl-CoA (R01300, EC 6.2.1.27). Catalysed by 3-hydroxybenzoate/4-hydroxybenzoate---CoA ligase: DSYM_23670.
- 4-Hydroxybenzoyl-CoA => Benzoyl-CoA. 4-Hydroxybenzoyl-CoA + Reduced ferredoxin <=> Benzoyl-CoA + Oxidized ferredoxin + H2O (R05316, EC 1.1.7.1). Catalysed by 4-hydroxybenzoyl-CoA reductase subunit gamma: DSYM_17590; 4-hydroxybenzoyl-CoA reductase subunit alpha: DSYM_17600; 4-hydroxybenzoyl-CoA reductase subunit beta: DSYM_17610.
- Benzoate => Benzoyl-CoA. ATP + Benzoate + CoA <=> AMP + Diphosphate + Benzoyl-CoA (R01422, EC 6.2.1.25). Catalysed by benzoate-CoA ligase: DSYM_19340.
- 3,4-Dihydroxybenzoate => 4-Carboxy-2-hydroxymuconate semialdehyde. 3,4-Dihydroxybenzoate + Oxygen <=> 4-Carboxy-2-hydroxymuconate semialdehyde (R01632, EC 1.13.11.8). Catalysed by protocatechuate 4,5-dioxygenase, alpha chain: DSYM_13550; protocatechuate 4,5-dioxygenase, beta chain: DSYM_13560.
- 4-Hydroxybenzaldehyde => 4-Hydroxybenzoate. 4-Hydroxybenzaldehyde + NAD+ + H2O <=> 4-Hydroxybenzoate + NADH + H+ (R01293, EC 1.2.1.28). Catalysed by benzaldehyde dehydrogenase (NAD): DSYM_13610.
- 4-Hydroxyphenylglyoxylate => 4-Hydroxybenzaldehyde. 4-Hydroxyphenylglyoxylate <=> 4-Hydroxybenzaldehyde + CO2 (R02672, EC 4.1.1.7). Catalysed by benzoylformate decarboxylase: DSYM_13520.
- alpha-Oxo-benzeneacetic acid => Benzaldehyde. alpha-Oxo-benzeneacetic acid <=> Benzaldehyde + CO2 (R01764, EC 4.1.1.7). Catalysed by benzoylformate decarboxylase: DSYM_13520.
- Benzaldehyde => Benzoate. Benzaldehyde + NAD+ + H2O <=> Benzoate + NADH + H+ (R01419, EC 1.2.1.28). Catalysed by benzaldehyde dehydrogenase (NAD): DSYM_13610.
- Phenol => 4-Hydroxybenzoate. 4-Hydroxybenzoate <=> Phenol + CO2 (R01238, EC 4.1.1.61). Catalysed by flavin prenyltransferase: DSYM_29650.
- Phenol => Phenolic phosphate. Phenol + ATP + H2O <=> Phenolic phosphate + AMP + Orthophosphate (R05625, EC 2.7.1.238). Catalysed by phenol phosphorylase subunit alpha: DSYM_29730; phenol phosphorylase subunit beta: DSYM_29720; phenol phosphorylase subunit delta gamma: DSYM_29710.
- Phenolic phosphate => 4-Hydroxybenzoate. Phenolic phosphate + CO2 + H2O <=> 4-Hydroxybenzoate + Orthophosphate (R05603, EC 4.1.1.123). Catalysed by phenyl-phosphate phosphatase/carboxylase subunit alpha: DSYM_29680; phenyl-phosphate phosphatase/carboxylase subunit beta: DSYM_29700; phenyl-phosphate phosphatase/carboxylase subunit gamma: DSYM_29670; phenyl-phosphate phosphatase/carboxylase subunit delta: DSYM_29690.
- Crotonoyl-CoA => (S)-3-Hydroxybutanoyl-CoA. (S)-3-Hydroxybutanoyl-CoA <=> Crotonoyl-CoA + H2O (R03026, EC 4.2.1.17). Catalysed by enoyl-CoA hydratase: DSYM_05880.
- 3-O-Methylgallate => 2-Pyrone-4,6-dicarboxylate. 3-O-Methylgallate + Oxygen <=> 2-Pyrone-4,6-dicarboxylate + Methanol (R04280, EC 1.13.11.8). Catalysed by protocatechuate 4,5-dioxygenase, alpha chain: DSYM_13550; protocatechuate 4,5-dioxygenase, beta chain: DSYM_13560.
- 2-Pyrone-4,6-dicarboxylate => (1E)-4-Oxobut-1-ene-1,2,4-tricarboxylate. 2-Pyrone-4,6-dicarboxylate + H2O <=> (1E)-4-Oxobut-1-ene-1,2,4-tricarboxylate (R04277, EC 3.1.1.57). Catalysed by 2-pyrone-4,6-dicarboxylate lactonase: DSYM_13540.
- Gallate => (1E)-4-Oxobut-1-ene-1,2,4-tricarboxylate. Gallate + Oxygen <=> (1E)-4-Oxobut-1-ene-1,2,4-tricarboxylate (R09565, EC 1.13.11.8). Catalysed by protocatechuate 4,5-dioxygenase, alpha chain: DSYM_13550; protocatechuate 4,5-dioxygenase, beta chain: DSYM_13560.
- 3-O-Methylgallate => 4-Carboxy-2-hydroxy-6-methoxy-6-oxohexa-2,4-dienoate. 3-O-Methylgallate + Oxygen <=> 4-Carboxy-2-hydroxy-6-methoxy-6-oxohexa-2,4-dienoate (R09272, EC 1.13.11.8). Catalysed by protocatechuate 4,5-dioxygenase, alpha chain: DSYM_13550; protocatechuate 4,5-dioxygenase, beta chain: DSYM_13560.
- 3-Hydroxyaminophenol <=> Aminohydroquinone (R06988, EC 5.4.4.3). Catalysed by 3-(hydroxyamino)phenol mutase: DSYM_03270.
- 3-Hydroxyaminophenol <=> 4-Aminocatechol (R09284, EC 5.4.4.3). Catalysed by 3-(hydroxyamino)phenol mutase: DSYM_03270.
- 2-Hydroxy-2-hydropyrone-4,6-dicarboxylate + NAD+ <=> 2-Pyrone-4,6-dicarboxylate + NADH + H+ (R04278, EC 1.1.1.312). Catalysed by 2-hydroxy-4-carboxymuconate semialdehyde hemiacetal dehydrogenase: DSYM_13570.
- 2-Hydroxy-2-hydropyrone-4,6-dicarboxylate + NADP+ <=> 2-Pyrone-4,6-dicarboxylate + NADPH + H+ (R04279, EC 1.1.1.312). Catalysed by 2-hydroxy-4-carboxymuconate semialdehyde hemiacetal dehydrogenase: DSYM_13570.

## Compounds on the reference map, across all species
Catechol; Anthranilate; Phenol; 4-Hydroxybenzoate; Benzoate; 2,3-Dihydroxybenzoate; 3,4-Dihydroxybenzoate; Benzaldehyde; Aniline; p-Benzoquinone; Benzoyl-CoA; Hydroquinone; 4-Aminobenzoate; 3-Hydroxyanthranilate; 4-Hydroxybenzaldehyde; 4-Hydroxy-3-methoxy-benzaldehyde; 4-Nitrophenol; Crotonoyl-CoA; 1,2,3-Trihydroxybenzene; (S)-3-Hydroxybutanoyl-CoA; Gallate; o-Methoxyphenol; (R)-Mandelate; (S)-Mandelate; 2-Aminophenol; alpha-Oxo-benzeneacetic acid; Phloroglucinol; 2-Maleylacetate; 4-Nitrocatechol; Anthraniloyl-CoA; 4-Hydroxyaniline; Hydroxylaminobenzene; Phenolic phosphate; Benzene-1,2,4-triol; 4-Hydroxybenzoyl-CoA; (S)-4-Hydroxymandelate; 4-Nitrophenyl phosphate; 4-Hydroxyphenylglyoxylate; 2-Pyrone-4,6-dicarboxylate; 2-Aminomuconate semialdehyde; (1E)-4-Oxobut-1-ene-1,2,4-tricarboxylate; 4-Carboxy-2-hydroxymuconate semialdehyde; 2-Amino-5-oxocyclohex-1-enecarbonyl-CoA; 3-O-Methylgallate; Benzoyl phosphate; Vanillyl alcohol; 4-Aminobenzenesulfonate; Terephthalate; Parathion; Aminoparathion; Paraoxon; Diethylthiophosphoric acid; Diethylphosphoric acid; Vanillate; 4-Carboxy-4'-sulfoazobenzene; 4-Sulfocatechol; 3-Sulfomuconate; 4-Sulfolactone; Dihydrophloroglucinol; Nitrobenzene; Nitrosobenzene; 2-Hydroxy-1,4-benzoquinone; (R)-Mandelamide; 1,4-Cyclohexanedione; Benzonitrile; Benzamide; Syringic acid; 3-Nitrophenol; 3-Hydroxyaminophenol; Aminohydroquinone; Phenylboronic acid; o-Nitrobenzoate; o-Hydroxylaminobenzoate; Cyclopropanecarboxylate; Cyclopropanecarboxyl-CoA; 3-Hydroxy-5-oxohexanoate; 3-Hydroxy-5-oxohexanoyl-CoA; Thiobenzamide; Thiobenzamide S-oxide; Thiobenzamide S,S-dioxide; 5-Carboxyvanillic acid; 4-Carboxy-2-hydroxy-6-methoxy-6-oxohexa-2,4-dienoate; 5,5'-Dehydrodivanillate; 2,2',3-Trihydroxy-3'-methoxy-5,5'-dicarboxybiphenyl; 4-[2-(5-Carboxy-2-hydroxy-3-methoxyphenyl)-2-oxoethylidene]-2-hydroxy-2-pentenedioate; 4-Aminocatechol

## Related pathways
- Chlorocyclohexane and chlorobenzene degradation; Benzoate degradation; Tryptophan metabolism
